XMP biosynthesis via de novo pathway in Gossypium tomentosum

Class: Purine metabolism. Proteins placed by automatic annotation (unreviewed entries).

Sub-pathway: XMP from IMP
Step 1 of 1: IMP dehydrogenase (EC 1.1.1.205). Genes: ES332_D13G257300v1 (A0A5D2I1T0), ES332_A13G248000v1 (A0A5D2MQC8)
  IMP + NAD(+) + H2O = XMP + NADH + H(+) [RHEA:11708]
